Organism: Brassica oleracea
Source: PlantRegMap

Genes with the motif in their promoter (1325):
LOC106317253, LOC106321165, LOC106318350, LOC106313260, LOC106293688, LOC106329382, TRNAG-UCC, LOC106343179, LOC106340795, LOC106295988, LOC106328822, LOC106319760, LOC106309593, LOC106334795, LOC106315774, LOC106295164, LOC106330302, LOC106314179, LOC106345142, LOC106303778, LOC106340187, LOC106336219, LOC106311537, LOC106335043, LOC106310094,
LOC106338218, LOC106292913, LOC106328048, LOC106313258, LOC106332963, LOC106331970, LOC106308096, LOC106327327, LOC106318591, LOC106302524, LOC106320161, LOC106320722, LOC106304701, LOC106300577, LOC106341873, LOC106307480, LOC106318840, LOC106295518, LOC106333274, LOC106333132, LOC106334678, LOC106331374, LOC106320359, LOC106339581, LOC106317901,
LOC106324351, LOC106308813, LOC106328468, LOC106318060, LOC106310904, LOC106299702, LOC106295638, LOC106317841, LOC106323848, LOC106327553, LOC106342646, LOC106306993, LOC106307536, LOC106322137, LOC106325188, LOC106336640, LOC106338657, LOC106332631, LOC106313724, LOC106327163, LOC106325339, LOC106318008, LOC106297420, LOC106295311, LOC106336595,
LOC106295905, LOC106335244, LOC106301890, LOC106343717, LOC106341577, LOC106296854, LOC106298256, LOC106314488, LOC106321675, LOC106300204, LOC106307479, LOC106336506, LOC106326109, LOC106307633, LOC106308896, LOC106330533, LOC106299265, LOC106292507, LOC106312372, LOC106301679, LOC106334807, LOC106314945, LOC106321642, LOC106298408, LOC106336495,
LOC106305484, LOC106316090, LOC106297338, LOC106302272, LOC106318305, LOC106321293, LOC106311053, LOC106299993, LOC106336502, LOC106296331, LOC106313677, LOC106335690, LOC106337966, LOC106337000, LOC106312886, LOC106307814, LOC106299250, LOC106318789, LOC106337371, LOC106307900, LOC106297124, LOC106303058, LOC106334840, LOC106331726, LOC106300601,
LOC106300053, LOC106313697, LOC106335303, LOC106339541, LOC106321435, LOC106340945, LOC106325943, LOC106298890, LOC106311668, LOC106313212, LOC106334132, LOC106321012, LOC106332248, LOC106342272, LOC106329161, LOC106327646, LOC106319359, LOC106299839, LOC106332209, LOC106324218, LOC106324051, LOC106335746, LOC106311752, LOC106319887, LOC106296897,
LOC106330239, LOC106332129, LOC106308784, LOC106318373, LOC106301336, LOC106296590, LOC106316752, LOC106321546, LOC106327186, LOC106328380, LOC106325353, LOC106298996, LOC106315230, LOC106307516, LOC106318512, LOC106319620, LOC106340700, LOC106307177, LOC106309081, LOC106304104, LOC106300336, LOC106339871, LOC106323328, LOC106304763, LOC106341786,
LOC106328136, LOC106344034, LOC106329201, LOC106317394, LOC106305916, LOC106340857, LOC106336682, LOC106332163, LOC106301200, LOC106344831, LOC106332161, LOC106344982, LOC106321067, LOC106321398, TRNAY-GUA, LOC106330257, LOC106322447, LOC106334779, LOC106302212, LOC106305059, LOC106327098, LOC106293185, LOC106315917, LOC106299230, LOC106314606,
LOC106295937, LOC106328986, LOC106334619, LOC106299224, LOC106294468, LOC106292536, LOC106312374, LOC106339556, LOC106309377, LOC106315776, LOC106335076, LOC106323326, LOC106339737, LOC106298441, LOC106304657, LOC106309639, LOC106312639, LOC106302823, LOC106306582, LOC106316559, LOC106293213, LOC106305933, LOC106294633, LOC106328909, LOC106330246,
LOC106309485, LOC106293463, LOC106308038, LOC106294013, LOC106327321, LOC106300079, LOC106335777, LOC106327927, LOC106312528, LOC106300343, LOC106315952, LOC106337627, LOC106313646, TRNAM-CAU, LOC106331817, LOC106321202, LOC106302623, LOC106338893, LOC106339120, LOC106337708, LOC106313165, LOC106342688, LOC106337492, LOC106295586, LOC106335888,
LOC106333067, LOC106310916, LOC106329874, LOC106300660, LOC106312600, LOC106327825, LOC106342848, LOC106334248, LOC106307552, LOC106342788, orf115d, LOC106328414, LOC106296048, LOC106312683, LOC106331656, LOC106313375, LOC106328135, LOC106313900, LOC106309877, LOC106298146, LOC106309580, LOC106337936, LOC106316408, LOC106299644, LOC106309343,
LOC106308369, LOC106302696, LOC106342566, LOC106331032, LOC106328093, LOC106327893, LOC106324512, LOC106323463, LOC106299552, LOC106315388, LOC106327119, LOC106306592, LOC106318844, LOC106320083, LOC106335860, LOC106304793, LOC106314785, LOC106315670, LOC106307378, LOC106338619, LOC106312801, LOC106308242, LOC106341778, LOC106336648, LOC106319809,
LOC106296626, LOC106331971, LOC106306156, LOC106343016, LOC106327515, LOC106296677, LOC106343275, LOC106315498, LOC106303968, LOC106318628, LOC106300386, LOC106311481, LOC106315571, LOC106343441, LOC106302355, LOC106313429, LOC106300162, LOC106317405, LOC106306626, LOC106299412, LOC106318890, LOC106319970, LOC106332833, LOC106338596, LOC106305917,
LOC106338477, LOC106305732, LOC106322048, LOC106304200, TRNAN-GUU, LOC106303913, LOC106322869, LOC106321458, LOC106292527, LOC106318265, LOC106344975, LOC106312483, LOC106342501, LOC106342951, LOC106297421, LOC106306404, LOC106341310, LOC106309512, LOC106318799, LOC106298219, LOC106292302, LOC106300831, LOC106308323, LOC106312793, LOC106308715,
LOC106300419, LOC106295133, LOC106335499, LOC106314531, LOC106294776, LOC106298228, LOC106335470, LOC106339996, LOC106303502, LOC106331732, LOC106295257, LOC106301453, LOC106332820, LOC106307915, LOC106296983, LOC106322958, LOC106305391, LOC106326938, LOC106337040, LOC106328123, LOC106335003, LOC106307141, LOC106332462, LOC106308134, LOC106329365,
LOC106307308, LOC106327232, LOC106331549, LOC106327083, LOC106314075, LOC106329282, LOC106292319, LOC106307779, LOC106301450, LOC106334483, LOC106327778, LOC106328732, LOC106324702, LOC106314021, LOC106310199, LOC106292650, LOC106310220, LOC106301800, LOC106332752, LOC106317450, LOC106340175, LOC106343339, LOC106305415, LOC106300648, LOC106313306,
LOC106341274, LOC106327270, LOC106312743, LOC106309123, LOC106306105, LOC106307204, LOC106317990, LOC106296136, LOC106306460, LOC106302269, LOC106317905, LOC106315978, LOC106314048, LOC106306153, LOC106318513, LOC106310625, LOC106293208, LOC106306885, LOC106320549, LOC106335679, LOC106314489, LOC106307505, LOC106293308, LOC106336990, TRNAR-UCG,
LOC106315205, LOC106342590, LOC106297537, LOC106336855, LOC106328369, LOC106324594, LOC106317886, LOC106326735, LOC106328895, LOC106300395, LOC106319058, LOC106293352, LOC106344906, LOC106328022, LOC106301942, LOC106342518, LOC106318428, LOC106308677, LOC106323960, LOC106316453, LOC106303990, LOC106319392, LOC106303583, LOC106313407, LOC106318624,
LOC106331161, LOC106316818, LOC106315932, LOC106304651, LOC106299578, LOC106320647, LOC106292528, LOC106309803, LOC106335382, LOC106343848, LOC106311067, LOC106336971, LOC106335830, LOC106326887, LOC106296929, LOC106343903, LOC106326540, LOC106299651, LOC106317125, LOC106330974, LOC106326563, LOC106332064, LOC106317482, LOC106305557, LOC106311959,
LOC106328034, LOC106343627, LOC106310796, LOC106297908, LOC106334295, LOC106343799, LOC106312353, LOC106329367, LOC106293119, LOC106302292, LOC106331738, LOC106323971, LOC106298230, LOC106339960, LOC106343800, LOC106324479, LOC106296548, LOC106335858, LOC106296263, LOC106328451, LOC106311003, LOC106320174, LOC106312416, LOC106320009, LOC106328676,
LOC106303070, LOC106336152, LOC106342811, LOC106338148, LOC106343869, LOC106297591, LOC106295554, LOC106333147, LOC106306979, LOC106325171, LOC106307151, LOC106315657, LOC106319492, LOC106313187, LOC106309692, LOC106328774, LOC106340878, LOC106308071, LOC106340650, LOC106327787, LOC106342924, LOC106300797, LOC106322462, LOC106311111, LOC106336795,
LOC106331260, LOC106332119, LOC106328538, LOC106328921, LOC106344272, LOC106308669, LOC106325560, LOC106313415, LOC106342544, LOC106296519, LOC106309740, LOC106305868, LOC106328150, LOC106296718, LOC106309907, LOC106312384, LOC106294400, LOC106316104, LOC106318790, LOC106299064, LOC106317949, LOC106336319, LOC106332748, LOC106331028, LOC106310559,
LOC106324848, LOC106298644, LOC106303683, LOC106334373, LOC106334616, LOC106341933, LOC106332660, LOC106307208, LOC106334694, LOC106300457, LOC106307852, LOC106342268, LOC106320491, LOC106338713, LOC106342319, LOC106311363, LOC106337475, LOC106327045, LOC106292814, LOC106329336, LOC106306307, LOC106318792, LOC106331662, LOC106335027, LOC106298579,
LOC106301677, LOC106331684, LOC106296150, LOC106317290, LOC106336081, LOC106339266, LOC106328791, LOC106300357, LOC106335061, TRNAK-UUU, LOC106324211, LOC106296268, LOC106298587, LOC106336856, LOC106312114, LOC106313519, LOC106344130, LOC106300387, LOC106330372, LOC106295082, LOC106295077, LOC106313784, LOC106294486, LOC106331388, orf101c,
LOC106323517, LOC106331145, LOC106322719, LOC106319482, LOC106332600, LOC106318915, LOC106302337, LOC106319517, LOC106313806, LOC106314746, LOC106323840, LOC106301514, LOC106318766, LOC106330436, LOC106294671, LOC106312163, LOC106320833, LOC106342540, LOC106313138, LOC106343679, LOC106319748, LOC106329068, LOC106344574, LOC106312217, LOC106292610,
LOC106294865, LOC106301440, nad4L, LOC106316261, LOC106300044, LOC106323138, LOC106309783, LOC106333210, LOC106316230, LOC106295843, LOC106335429, LOC106322865, LOC106306129, LOC106319237, LOC106296419, LOC106327541, LOC106338856, LOC106336490, LOC106305881, LOC106321005, LOC106309665, LOC106297194, LOC106308015, LOC106336873, LOC106335345,
LOC106325040, LOC106318671, LOC106298782, LOC106318692, LOC106337453, LOC106342981, LOC106312906, LOC106310716, LOC106320018, LOC106299653, LOC106343489, LOC106292498, LOC106320462, LOC106339571, LOC106343314, LOC106311696, LOC106316695, LOC106303450, LOC106300150, LOC106299163, LOC106336428, LOC106304553, LOC106336008, LOC106295530, LOC106301063,
LOC106306109, LOC106318850, LOC106319027, LOC106329016, LOC106307120, LOC106326399, LOC106303671, LOC106315905, LOC106321778, LOC106326850, LOC106336457, LOC106323761, LOC106298218, LOC106332390, LOC106335744, LOC106312925, LOC106313458, LOC106326197, LOC106335182, LOC106334784, LOC106331631, LOC106344164, LOC106334431, LOC106336646, LOC106322872,
LOC106300552, LOC106342198, LOC106335946, LOC106310071, LOC106307489, LOC106306876, LOC106338512, LOC106297867, LOC106295870, LOC106310529, LOC106318375, LOC106293921, LOC106296409, LOC106337368, LOC106315451, LOC106306466, LOC106313064, LOC106325342, LOC106320393, LOC106334916, LOC106333701, LOC106299577, LOC106292659, LOC106331225, LOC106294334,
LOC106316492, LOC106324840, LOC106328469, LOC106322568, LOC106329506, LOC106336157, LOC106303823, LOC106333002, LOC106331992, LOC106322679, LOC106343274, LOC106312253, LOC106315587, LOC106314178, LOC106318237, LOC106303616, LOC106303030, LOC106297090, LOC106336912, LOC106301050, LOC106322089, LOC106313629, LOC106319666, LOC106343413, LOC106302223,
LOC106342609, LOC106294473, LOC106309496, LOC106342039, LOC106306354, LOC106340888, LOC106314291, LOC106333953, LOC106338180, LOC106309541, LOC106329137, LOC106334865, LOC106304324, LOC106300393, LOC106305068, LOC106322850, LOC106336315, LOC106305739, LOC106308997, LOC106310373, LOC106306079, LOC106334550, LOC106339236, LOC106339498, LOC106326805,
LOC106292574, LOC106324049, LOC106312054, LOC106308216, LOC106331086, LOC106316693, LOC106296135, LOC106312472, LOC106315877, LOC106333586, LOC106301053, LOC106320357, LOC106293556, LOC106325432, LOC106315172, LOC106313022, LOC106315147, LOC106326119, LOC106308456, LOC106305867, LOC106338403, LOC106319400, LOC106339496, LOC106332207, LOC106340690,
LOC106298975, LOC106338594, LOC106341196, LOC106292473, LOC106334797, LOC106296837, LOC106309154, LOC106302588, LOC106308653, LOC106342825, LOC106339928, LOC106331276, LOC106342584, LOC106320152, LOC106334166, LOC106343897, LOC106307282, LOC106313298, LOC106328312, LOC106318729, LOC106321143, LOC106317869, LOC106313026, LOC106331492, LOC106300557,
LOC106318159, LOC106342988, LOC106310128, LOC106300058, LOC106307186, LOC106340408, LOC106333111, LOC106336766, LOC106298745, LOC106329135, LOC106306250, LOC106336479, LOC106313576, LOC106309003, LOC106314403, LOC106321236, LOC106299507, LOC106320835, LOC106315946, LOC106317342, LOC106296473, LOC106316111, LOC106325530, LOC106305640, LOC106292477,
LOC106302433, LOC106296035, LOC106310969, LOC106311982, LOC106337901, LOC106331180, LOC106318794, LOC106338443, LOC106300947, LOC106319313, LOC106321336, LOC106298270, LOC106318207, LOC106336841, LOC106293166, LOC106299022, LOC106315714, LOC106308682, LOC106317911, LOC106297794, LOC106334584, LOC106315767, LOC106333321, LOC106326753, LOC106311593,
LOC106296697, LOC106321303, LOC106318798, LOC106299512, TRNAD-GUC, LOC106306198, LOC106298626, LOC106314310, LOC106309525, LOC106301588, LOC106296614, LOC106314850, LOC106293860, LOC106314996, LOC106303148, LOC106336048, LOC106318647, LOC106301368, LOC106297820, LOC106322854, LOC106318062, LOC106316424, LOC106324066, LOC106326937, LOC106326168,
LOC106300258, LOC106319120, LOC106336006, TRNAE-UUC, LOC106320712, LOC106342147, LOC106336774, LOC106342724, LOC106337498, LOC106342562, LOC106328169, TRNAL-UAA, LOC106292310, LOC106301624, LOC106317882, LOC106307305, LOC106295446, LOC106318831, LOC106300033, LOC106309888, LOC106322269, LOC106311826, LOC106295529, LOC106339226, LOC106305232,
LOC106306257, LOC106292750, LOC106313140, LOC106325319, LOC106294587, LOC106305887, LOC106328681, LOC106300638, LOC106341849, LOC106303147, LOC106304850, LOC106327247, LOC106341448, LOC106315203, LOC106293245, LOC106316324, LOC106339617, LOC106317998, LOC106341343, LOC106320172, LOC106294618, LOC106336245, LOC106327366, LOC106316703, LOC106306255,
LOC106344004, LOC106294913, LOC106310309, LOC106326461, LOC106306176, LOC106296526, LOC106332120, LOC106295056, LOC106315517, LOC106302188, LOC106322489, LOC106336304, LOC106307400, LOC106301369, LOC106318623, LOC106304367, LOC106340254, LOC106318908, LOC106318883, LOC106310938, LOC106329138, orf108b, LOC106313762, LOC106301069, LOC106343548,
LOC106301822, LOC106296356, LOC106342774, rpl5, LOC106329264, LOC106323920, LOC106306650, LOC106299933, LOC106304016, LOC106314905, LOC106312107, LOC106304358, LOC106337409, LOC106293468, LOC106331588, LOC106305679, LOC106312799, LOC106316151, LOC106313051, LOC106302655, LOC106342252, LOC106340717, LOC106309011, LOC106294875, LOC106341630,
LOC106299699, LOC106305058, LOC106328981, LOC106294659, LOC106318867, LOC106345048, LOC106307183, LOC106320238, LOC106298081, LOC106296692, LOC106343207, LOC106343429, LOC106320963, LOC106314254, LOC106300264, LOC106295958, LOC106294588, LOC106334845, LOC106308147, LOC106331956, LOC106322276, LOC106299175, LOC106337253, LOC106314481, LOC106319216,
LOC106310159, LOC106312484, LOC106337989, LOC106323562, LOC106344226, LOC106340232, LOC106323008, LOC106310066, LOC106298584, LOC106318475, LOC106328793, LOC106314779, LOC106342072, LOC106317780, LOC106310320, LOC106305865, LOC106301971, LOC106337512, LOC106313845, LOC106330298, LOC106293062, LOC106320950, LOC106335287, LOC106315079, LOC106312249,
LOC106335686, LOC106297344, LOC106339137, LOC106322594, LOC106318805, LOC106310507, TRNAV-AAC, LOC106305953, LOC106330990, LOC106342316, LOC106325999, LOC106341963, LOC106323634, TRNAI-UAU, LOC106299991, LOC106334440, LOC106340764, LOC106328320, LOC106338134, LOC106298320, LOC106318421, LOC106341543, LOC106314931, LOC106332545, LOC106341691,
LOC106313075, LOC106335520, LOC106325442, LOC106314405, LOC106336155, LOC106316153, LOC106295594, LOC106300428, LOC106308510, LOC106342836, LOC106336085, LOC106322525, LOC106327956, LOC106304799, LOC106339899, LOC106328421, LOC106332204, LOC106312068, LOC106331813, LOC106308410, LOC106300775, LOC106300447, LOC106336272, LOC106302677, LOC106306808,
LOC106313856, LOC106342142, LOC106343796, LOC106324200, LOC106330390, LOC106301397, LOC106312837, LOC106336614, LOC106309337, LOC106292681, LOC106321903, LOC106333511, LOC106335987, LOC106319872, LOC106311412, LOC106341180, LOC106326965, LOC106336720, LOC106343409, LOC106316887, LOC106331851, LOC106328939, LOC106300861, LOC106317709, LOC106312638,
LOC106326161, LOC106307438, LOC106326402, LOC106303950, LOC106311919, nad2, LOC106318444, LOC106331389, LOC106324428, LOC106337225, LOC106334679, LOC106327240, LOC106294680, LOC106342658, LOC106307094, LOC106301545, LOC106319819, LOC106296633, LOC106324249, LOC106310967, LOC106297016, LOC106321605, LOC106312521, LOC106302632, LOC106342912,
LOC106303338, LOC106318508, LOC106310311, LOC106320158, LOC106319744, LOC106336846, LOC106337275, LOC106327144, LOC106296333, LOC106301086, LOC106298428, LOC106295712, LOC106320416, LOC106327049, LOC106323080, LOC106326469, LOC106330768, LOC106312047, LOC106322819, LOC106307818, LOC106314277, LOC106306394, LOC106310919, LOC106329456, LOC106343986,
LOC106324811, LOC106341951, LOC106323703, LOC106328956, LOC106309084, LOC106337726, LOC106316213, LOC106313512, LOC106327072, LOC106304881, LOC106335494, LOC106333159, LOC106326312, LOC106338024, TRNAR-ACG, LOC106295244, LOC106307176, LOC106327839, LOC106295096, LOC106329572, LOC106328196, LOC106304342, LOC106300795, LOC106329656, LOC106308688,
LOC106326631, LOC106332877, LOC106322443, LOC106344957, LOC106296111, LOC106341601, LOC106292781, LOC106342740, LOC106335475, LOC106342990, LOC106305889, LOC106317833, LOC106336463, LOC106330303, LOC106322844, LOC106330733, LOC106310178, LOC106335809, LOC106299966, LOC106300119, LOC106306205, LOC106338335, LOC106342565, LOC106333528, LOC106313744,
LOC106306342, LOC106309089, LOC106294472, LOC106310550, LOC106306788, LOC106294550, LOC106307152, LOC106319009, LOC106315033, LOC106323683, LOC106326948, LOC106320817, LOC106324663, LOC106300129, LOC106344313, LOC106308123, LOC106336383, LOC106322847, LOC106335039, LOC106307841, LOC106335080, LOC106338221, LOC106340720, LOC106339842, LOC106335768,
LOC106292454, LOC106328106, LOC106307807, LOC106339950, LOC106316334, LOC106318543, LOC106331239, LOC106303912, LOC106320695, LOC106313153, LOC106314295, LOC106296766, LOC106328524, LOC106323285, LOC106321172, LOC106306364, LOC106293484, LOC106310357, LOC106322579, LOC106315623, LOC106344734, LOC106342949, LOC106308022, LOC106318116, LOC106316992,
LOC106317875, LOC106322766, TRNAR-CCU, LOC106343234, LOC106343821, LOC106298342, LOC106314100, LOC106315450, LOC106334950, LOC106294501, LOC106306581, LOC106309777, LOC106334269, LOC106293089, LOC106342626, LOC106312773, LOC106328605, LOC106330747, LOC106332837, LOC106308724, LOC106306980, LOC106344160, LOC106307434, LOC106339833, LOC106335073,
LOC106327103, LOC106337724, LOC106331329, LOC106324781, LOC106302916, LOC106342271, LOC106343132, LOC106341603, LOC106344026, LOC106307703, LOC106336726, LOC106298306, LOC106337452, LOC106308155, LOC106316064, LOC106325255, LOC106308480, LOC106320448, LOC106338086, LOC106320490, LOC106294136, LOC106314340, LOC106301503, LOC106296137, LOC106312671

Regulon: LOC106295113 targets
